MapMan bin: Cell cycle organisation > mitosis and meiosis > meiotic recombination > meiotic crossover > class II interference-insensitive crossover pathway > MUS81-dependent pathway > MUS81-EME1 Holliday junction cleavage heterodimer
Species: Brassica oleracea
Database: MapMan bin assignment (PLAZA 5.0)
Identifier: 13.3.5.5.2.1.1
Parent bin: Cell cycle organisation > mitosis and meiosis > meiotic recombination > meiotic crossover > class II interference-insensitive crossover pathway > MUS81-dependent pathway
Child terms with annotated genes: Cell cycle organisation > mitosis and meiosis > meiotic recombination > meiotic crossover > class II interference-insensitive crossover pathway > MUS81-dependent pathway > MUS81-EME1 Holliday junction cleavage heterodimer > component MUS81 (1); Cell cycle organisation > mitosis and meiosis > meiotic recombination > meiotic crossover > class II interference-insensitive crossover pathway > MUS81-dependent pathway > MUS81-EME1 Holliday junction cleavage heterodimer > component EME1 (3)

Cell cycle organisation > mitosis and meiosis > meiotic recombination > meiotic crossover > class II interference-insensitive crossover pathway > MUS81-dependent pathway > MUS81-EME1 Holliday junction cleavage heterodimer > component MUS81 (1):
BolC9t56223H

Cell cycle organisation > mitosis and meiosis > meiotic recombination > meiotic crossover > class II interference-insensitive crossover pathway > MUS81-dependent pathway > MUS81-EME1 Holliday junction cleavage heterodimer > component EME1 (3):
BolC7t42688H, BolC8t51659H, BolC4t26687H
